A KEGG organism pathway
Organism: Pseudonocardia dioxanivorans (Prokaryotes > Bacteria > Actinomycetota > Pseudonocardia)
The steps and any description are KEGG's general ones. This genome's genes are matched to them by orthology.

Reaction sequence 1 (genes listed for only part of it):
Step 1: Catechol => 2-Hydroxymuconate semialdehyde. Catechol + Oxygen <=> 2-Hydroxymuconate semialdehyde (R00816, EC 1.13.11.2). Catalysed by catechol 2,3-dioxygenase: Psed_2528, Psed_2527.
Step 2: 2-Hydroxymuconate semialdehyde => 2-Hydroxymuconate. 2-Hydroxymuconate semialdehyde + NAD+ + H2O <=> 2-Hydroxymuconate + NADH + H+ (R02762, EC 1.2.1.85). Catalysed by aminomuconate-semialdehyde/2-hydroxymuconate-6-semialdehyde dehydrogenase: Psed_2510.
Step 3: 2-Hydroxymuconate <=> gamma-Oxalocrotonate (R03966, EC 5.3.2.6). Catalysed by 4-oxalocrotonate tautomerase: Psed_4291, Psed_2522.
Step 4: gamma-Oxalocrotonate => 2-Hydroxy-2,4-pentadienoate. gamma-Oxalocrotonate <=> 2-Hydroxy-2,4-pentadienoate + CO2 (R02602, EC 4.1.1.77). Catalysed by 2-oxo-3-hexenedioate decarboxylase: Psed_4292, Psed_2523.
* Alternative to steps 2-4: 2-Hydroxymuconate semialdehyde => 2-Hydroxy-2,4-pentadienoate. 2-Hydroxy-2,4-pentadienoate + Formate <=> 2-Hydroxymuconate semialdehyde + H2O (R02604, EC 3.7.1.9). Catalysed by 2-hydroxymuconate-semialdehyde hydrolase: Psed_6034.
Step 5: 2-Hydroxy-2,4-pentadienoate => 4-Hydroxy-2-oxopentanoate. 2-Hydroxy-2,4-pentadienoate + H2O <=> 4-Hydroxy-2-oxopentanoate (R02601, EC 4.2.1.80). Catalysed by 2-keto-4-pentenoate hydratase: Psed_4293, Psed_2524, Psed_4285.
Step 6: 4-Hydroxy-2-oxopentanoate => Pyruvate + Acetaldehyde. Acetaldehyde + Pyruvate <=> 4-Hydroxy-2-oxopentanoate (R00750, EC 4.1.3.39). Catalysed by 4-hydroxy 2-oxovalerate aldolase: Psed_4179.
Step 7: Acetaldehyde <=> Acetyl-CoA. Acetaldehyde + CoA + NAD+ <=> Acetyl-CoA + NADH + H+ (R00228, EC 1.2.1.10). Catalysed by acetaldehyde dehydrogenase: Psed_4178.
Step 8: New starting compound: 4-Methylcatechol => 2-Hydroxy-5-methyl-cis,cis-muconic semialdehyde. 4-Methylcatechol + Oxygen <=> 2-Hydroxy-5-methyl-cis,cis-muconic semialdehyde (R05295, EC 1.13.11.2). Catalysed by catechol 2,3-dioxygenase: Psed_2528, Psed_2527.
Step 9: 2-Hydroxy-5-methyl-cis,cis-muconic semialdehyde => 2-Hydroxy-5-methyl-cis,cis-muconate. 2-Hydroxy-5-methyl-cis,cis-muconic semialdehyde + NAD+ + H2O <=> 2-Hydroxy-5-methyl-cis,cis-muconate + NADH + H+ (R05353, EC 1.2.1.85). Catalysed by aminomuconate-semialdehyde/2-hydroxymuconate-6-semialdehyde dehydrogenase: Psed_2510.
Step 10: 2-Hydroxy-5-methyl-cis,cis-muconate <=> 2-Oxo-5-methyl-cis-muconate (R05389, EC 5.3.2.6). Catalysed by 4-oxalocrotonate tautomerase: Psed_4291, Psed_2522.
Step 11: 2-Oxo-5-methyl-cis-muconate => 2-Hydroxy-cis-hex-2,4-dienoate. 2-Oxo-5-methyl-cis-muconate <=> 2-Hydroxy-cis-hex-2,4-dienoate + CO2 (R05374, EC 4.1.1.77). Catalysed by 2-oxo-3-hexenedioate decarboxylase: Psed_4292, Psed_2523.
* Alternative to steps 9-11: 2-Hydroxy-5-methyl-cis,cis-muconic semialdehyde => 2-Hydroxy-cis-hex-2,4-dienoate. 2-Hydroxy-5-methyl-cis,cis-muconic semialdehyde + H2O <=> Formate + 2-Hydroxy-cis-hex-2,4-dienoate (R05865, EC 3.7.1.9). Catalysed by 2-hydroxymuconate-semialdehyde hydrolase: Psed_6034.
Step 12: 2-Hydroxy-cis-hex-2,4-dienoate => 4-Hydroxy-2-oxohexanoic acid. Reaction R05864. No gene is listed for this step.
Step 13: 4-Hydroxy-2-oxohexanoic acid => Pyruvate + Propanal. Reaction R05298. No gene is listed for this step.
Step 14: Propanal => Propanoyl-CoA. Reaction R09097. No gene is listed for this step.

Reaction sequence 2:
Step 1: Catechol => cis,cis-Muconate. Catechol + Oxygen <=> cis,cis-Muconate (R00817, EC 1.13.11.1). Catalysed by catechol 1,2-dioxygenase: Psed_6065, Psed_3093, Psed_0764.
Step 2: cis,cis-Muconate <=> (S)-5-Oxo-2,5-dihydrofuran-2-acetate (R06989, EC 5.5.1.1). Catalysed by muconate cycloisomerase: Psed_3094, Psed_6064, Psed_0821.
Step 3: (S)-5-Oxo-2,5-dihydrofuran-2-acetate <=> 2-Oxo-2,3-dihydrofuran-5-acetate (R06990, EC 5.3.3.4). Catalysed by muconolactone D-isomerase: Psed_0763, Psed_6063, Psed_3095.
Step 4: 2-Oxo-2,3-dihydrofuran-5-acetate => 3-Oxoadipate. 2-Oxo-2,3-dihydrofuran-5-acetate + H2O <=> 3-Oxoadipate (R02991, EC 3.1.1.24). Catalysed by 3-oxoadipate enol-lactonase: Psed_6649, Psed_5053, Psed_6052, Psed_0622, Psed_3753, Psed_6465, Psed_0344, Psed_3721.

Reaction sequence 3 (genes listed for only part of it):
Step 1: Cyclohexane-1-carboxylate => Cyclohexane-1-carbonyl-CoA. Cyclohexane-1-carboxylate + CoA + ATP <=> Cyclohexane-1-carbonyl-CoA + AMP + Diphosphate (R05620, EC 6.2.1.-). Catalysed by cyclohexanecarboxylate-CoA ligase: Psed_4095.
Step 2: Cyclohexane-1-carbonyl-CoA => Cyclohex-1-ene-1-carbonyl-CoA. Cyclohexane-1-carbonyl-CoA + Acceptor <=> Cyclohex-1-ene-1-carbonyl-CoA + Reduced acceptor (R05619, EC 1.3.-.-). Catalysed by cyclohexanecarboxyl-CoA dehydrogenase: Psed_4099.
Step 3: Cyclohex-1-ene-1-carbonyl-CoA => 2-Hydroxycyclohexane-1-carbonyl-CoA. Reaction R05600. No gene is listed for this step.
Step 4: 2-Hydroxycyclohexane-1-carbonyl-CoA => 2-Oxocyclohexane-1-carbonyl-CoA. 2-Hydroxycyclohexane-1-carbonyl-CoA + NAD+ <=> 2-Oxocyclohexane-1-carbonyl-CoA + NADH + H+ (R05582, EC 1.1.1.-). Catalysed by 2-hydroxycyclohexanecarboxyl-CoA dehydrogenase: Psed_4094, Psed_6219.
Step 5: 2-Oxocyclohexane-1-carbonyl-CoA => Pimeloyl-CoA. 2-Oxocyclohexane-1-carbonyl-CoA + H2O <=> Pimeloyl-CoA (R05592, EC 3.1.2.-). Catalysed by 2-ketocyclohexanecarboxyl-CoA hydrolase: Psed_2565, Psed_4098.

Further reactions:
* Benzene => Phenol. Benzene + Oxygen + NADH + H+ <=> Phenol + NAD+ + H2O (R10042, EC 1.14.13.244). Catalysed by phenol/toluene 2-monooxygenase (NADH) P3/A3: Psed_0768; phenol/toluene 2-monooxygenase (NADH) P1/A1: Psed_0770; phenol/toluene 2-monooxygenase (NADH) P2/A2: Psed_0769; phenol/toluene 2-monooxygenase (NADH) P4/A4: Psed_0767; phenol/toluene 2-monooxygenase (NADH) P5/A5: Psed_0766.
* Phenol => Catechol. Phenol + Oxygen + NADH + H+ <=> Catechol + NAD+ + H2O (R10043, EC 1.14.13.244). Catalysed by phenol/toluene 2-monooxygenase (NADH) P3/A3: Psed_0768; phenol/toluene 2-monooxygenase (NADH) P1/A1: Psed_0770; phenol/toluene 2-monooxygenase (NADH) P2/A2: Psed_0769; phenol/toluene 2-monooxygenase (NADH) P4/A4: Psed_0767; phenol/toluene 2-monooxygenase (NADH) P5/A5: Psed_0766.
* Cyclohexane-1-carboxylate => trans-4-Hydroxycyclohexanecarboxylate. Cyclohexane-1-carboxylate + 2 Reduced ferredoxin + Oxygen + 2 H+ <=> trans-4-Hydroxycyclohexanecarboxylate + 2 Oxidized ferredoxin + H2O (R13327, EC 1.14.15.40). Catalysed by 3-phenylpropionate/trans-cinnamate dioxygenase ferredoxin reductase component: Psed_0810, Psed_1441, Psed_6056, Psed_3634.
* Benzene-1,2,4-triol => 3-Hydroxy-cis,cis-muconate. Benzene-1,2,4-triol + Oxygen <=> 3-Hydroxy-cis,cis-muconate (R04061, EC 1.13.11.37). Catalysed by hydroxyquinol 1,2-dioxygenase: Psed_4969, Psed_2280, Psed_2225.
* 2-Maleylacetate => 3-Oxoadipate. 3-Oxoadipate + NAD+ <=> 2-Maleylacetate + NADH + H+ (R02988, EC 1.3.1.32). Catalysed by maleylacetate reductase: Psed_0665, Psed_2224, Psed_2272, Psed_3024, Psed_4439, Psed_4440.
* 3-Oxoadipate => 3-Oxoadipyl-CoA. Succinyl-CoA + 3-Oxoadipate <=> Succinate + 3-Oxoadipyl-CoA (R02990, EC 2.8.3.6). Catalysed by 3-oxoadipate CoA-transferase, alpha subunit: Psed_0778; 3-oxoadipate CoA-transferase, beta subunit: Psed_0777.
* 3-Oxoadipyl-CoA => Succinyl-CoA + Acetyl-CoA. Succinyl-CoA + Acetyl-CoA <=> CoA + 3-Oxoadipyl-CoA (R00829, EC 2.3.1.16). Catalysed by acetyl-CoA acyltransferase: Psed_4000, Psed_2633, Psed_4924, Psed_5500, Psed_1553, Psed_2572.
* 2-Maleylacetate => 3-Oxoadipate. 3-Oxoadipate + NADP+ <=> 2-Maleylacetate + NADPH + H+ (R02989, EC 1.3.1.32). Catalysed by maleylacetate reductase: Psed_0665, Psed_2224, Psed_2272, Psed_3024, Psed_4439, Psed_4440.
* 3,4-Dihydroxybenzoate => 3-Carboxy-cis,cis-muconate. 3,4-Dihydroxybenzoate + Oxygen <=> 3-Carboxy-cis,cis-muconate (R01631, EC 1.13.11.3). Catalysed by protocatechuate 3,4-dioxygenase, alpha subunit: Psed_1566; protocatechuate 3,4-dioxygenase, beta subunit: Psed_1565.
* 3-Carboxy-cis,cis-muconate => 2-Carboxy-2,5-dihydro-5-oxofuran-2-acetate. 2-Carboxy-2,5-dihydro-5-oxofuran-2-acetate <=> 3-Carboxy-cis,cis-muconate (R03307, EC 5.5.1.2). Catalysed by 3-carboxy-cis,cis-muconate cycloisomerase: Psed_2746.
* 2-Carboxy-2,5-dihydro-5-oxofuran-2-acetate <=> 2-Oxo-2,3-dihydrofuran-5-acetate. 2-Carboxy-2,5-dihydro-5-oxofuran-2-acetate <=> 2-Oxo-2,3-dihydrofuran-5-acetate + CO2 (R03470, EC 4.1.1.44). Catalysed by 4-carboxymuconolactone decarboxylase: Psed_1521, Psed_6460, Psed_0123, Psed_3744.
* 3,4-Dihydroxybenzoate => 4-Carboxy-2-hydroxymuconate semialdehyde. 3,4-Dihydroxybenzoate + Oxygen <=> 4-Carboxy-2-hydroxymuconate semialdehyde (R01632, EC 1.13.11.8). Catalysed by protocatechuate 4,5-dioxygenase, alpha chain: Psed_2465; protocatechuate 4,5-dioxygenase, beta chain: Psed_2466, Psed_6533.
* Parapyruvate => Pyruvate. Parapyruvate <=> 2 Pyruvate (R00008, EC 4.1.3.17). Catalysed by 4-hydroxy-4-methyl-2-oxoglutarate aldolase: Psed_3699, Psed_0543.
* 4-Hydroxybenzoate <=> 3,4-Dihydroxybenzoate. 4-Hydroxybenzoate + Oxygen + NADPH + H+ <=> 3,4-Dihydroxybenzoate + NADP+ + H2O (R01298, EC 1.14.13.2). Catalysed by p-hydroxybenzoate 3-monooxygenase: Psed_1564.
* Benzoyl-CoA => 2,3-Epoxy-2,3-dihydrobenzoyl-CoA. Benzoyl-CoA + NADPH + H+ + Oxygen <=> 2,3-Epoxy-2,3-dihydrobenzoyl-CoA + NADP+ + H2O (R09555, EC 1.14.13.208). Catalysed by benzoyl-CoA 2,3-epoxidase subunit B: Psed_1489.
* 2,3-Epoxy-2,3-dihydrobenzoyl-CoA => 3,4-Didehydroadipyl-CoA semialdehyde. 2,3-Epoxy-2,3-dihydrobenzoyl-CoA + 2 H2O <=> 3,4-Didehydroadipyl-CoA semialdehyde + Formate (R09556, EC 4.1.2.44). Catalysed by benzoyl-CoA-dihydrodiol lyase: Psed_1490.
* 3-Hydroxypimeloyl-CoA => 3-Oxopimeloyl-CoA. 3-Hydroxypimeloyl-CoA + NAD+ <=> 3-Oxopimeloyl-CoA + NADH + H+ (R05305, EC 1.1.1.35). Catalysed by 3-hydroxyacyl-CoA dehydrogenase / enoyl-CoA hydratase / 3-hydroxybutyryl-CoA epimerase: Psed_0649; 3-hydroxyacyl-CoA dehydrogenase: Psed_6773.
* 3-Oxopimeloyl-CoA => Glutaryl-CoA. 3-Oxopimeloyl-CoA + CoA <=> Glutaryl-CoA + Acetyl-CoA (R05586, EC 2.3.1.16). Catalysed by acetyl-CoA acyltransferase: Psed_4000, Psed_2633, Psed_4924, Psed_5500, Psed_1553, Psed_2572.
* Glutaryl-CoA => Crotonoyl-CoA. Glutaryl-CoA + Electron-transferring flavoprotein <=> Crotonoyl-CoA + Reduced electron-transferring flavoprotein + CO2 (R02488, EC 1.3.8.6). Catalysed by glutaryl-CoA dehydrogenase: Psed_0551.
* Crotonoyl-CoA => (S)-3-Hydroxybutanoyl-CoA. (S)-3-Hydroxybutanoyl-CoA <=> Crotonoyl-CoA + H2O (R03026, EC 4.2.1.17). Catalysed by enoyl-CoA hydratase: Psed_5548, Psed_1735; 3-hydroxyacyl-CoA dehydrogenase / enoyl-CoA hydratase / 3-hydroxybutyryl-CoA epimerase: Psed_0649.
* (S)-3-Hydroxybutanoyl-CoA => Acetoacetyl-CoA. (S)-3-Hydroxybutanoyl-CoA + NADP+ <=> Acetoacetyl-CoA + NADPH + H+ (R01976, EC 1.1.1.157). Catalysed by 3-hydroxybutyryl-CoA dehydrogenase: Psed_1710.
* Acetoacetyl-CoA => Acetyl-CoA. 2 Acetyl-CoA <=> CoA + Acetoacetyl-CoA (R00238, EC 2.3.1.16, 2.3.1.9). Catalysed by acetyl-CoA C-acetyltransferase: Psed_1715, Psed_6174, Psed_0648, Psed_6148, Psed_0932, Psed_3737, Psed_6777, Psed_0260, Psed_5916; acetyl-CoA acyltransferase: Psed_4000, Psed_2633, Psed_4924, Psed_5500, Psed_1553, Psed_2572.
* 4-Methoxybenzoate => 4-Hydroxybenzoate. 4-Methoxybenzoate + Reduced acceptor + Oxygen <=> 4-Hydroxybenzoate + Formaldehyde + Acceptor + H2O (R01306, EC 1.14.99.15). Catalysed by 4-methoxybenzoate monooxygenase (O-demethylating): Psed_3265.
* (1E)-4-Oxobut-1-ene-1,2,4-tricarboxylate => 4-Carboxy-4-hydroxy-2-oxoadipate. 4-Carboxy-4-hydroxy-2-oxoadipate <=> (1E)-4-Oxobut-1-ene-1,2,4-tricarboxylate + H2O (R04478, EC 4.2.1.83). Catalysed by 4-oxalomesaconate hydratase: Psed_3700.
* 4-Carboxy-4-hydroxy-2-oxoadipate <=> Oxaloacetate + Pyruvate (R00350, EC 4.1.3.17). Catalysed by 4-hydroxy-4-methyl-2-oxoglutarate aldolase: Psed_3699, Psed_0543.
* 3-Sulfocatechol => 2-Hydroxymuconate. 3-Sulfocatechol + Oxygen + H2O <=> 2-Hydroxymuconate + Sulfite (R07795, EC 1.13.11.2). Catalysed by catechol 2,3-dioxygenase: Psed_2528, Psed_2527.

The pathway described above: Benzoate degradation - Pseudonocardia dioxanivorans
KEGG pathway pdx00362
Class: Metabolism > Xenobiotics biodegradation and metabolism

Modules complete in this genome:
* Catechol ortho-cleavage, catechol => 3-oxoadipate (M00568)
* Catechol meta-cleavage, catechol => acetyl-CoA / 4-methylcatechol => propanoyl-CoA (M00569)
